A KEGG organism pathway
Organism: Streptomyces aquilus (Prokaryotes > Bacteria > Actinomycetota > Streptomyces)
Derived from the reference map by orthology, which does not show that the pathway is active here.

Reaction sequence 1:
1. L-Glutamate => N-Acetyl-L-glutamate. Acetyl-CoA + L-Glutamate <=> CoA + N-Acetyl-L-glutamate (R00259, EC 2.3.1.1). Catalysed by amino-acid N-acetyltransferase: EJC51_27465; glutamate N-acetyltransferase / amino-acid N-acetyltransferase: argJ (EJC51_10545); N-acetylglutamate synthase: EJC51_31640.
2. N-Acetyl-L-glutamate => N-Acetyl-L-glutamate 5-phosphate. ATP + N-Acetyl-L-glutamate <=> ADP + N-Acetyl-L-glutamate 5-phosphate (R02649, EC 2.7.2.8). Catalysed by acetylglutamate kinase: argB (EJC51_10540), argB (EJC51_29515).
3. N-Acetyl-L-glutamate 5-phosphate => N-Acetyl-L-glutamate 5-semialdehyde. N-Acetyl-L-glutamate 5-semialdehyde + Orthophosphate + NADP+ <=> N-Acetyl-L-glutamate 5-phosphate + NADPH + H+ (R03443, EC 1.2.1.38). Catalysed by N-acetyl-gamma-glutamyl-phosphate reductase: EJC51_10550.
4. N-Acetyl-L-glutamate 5-semialdehyde => N-Acetylornithine. N-Acetylornithine + 2-Oxoglutarate <=> N-Acetyl-L-glutamate 5-semialdehyde + L-Glutamate (R02283, EC 2.6.1.11). Catalysed by acetylornithine/N-succinyldiaminopimelate aminotransferase: EJC51_10535.
5. N-Acetylornithine => L-Ornithine. N-Acetylornithine + H2O <=> Acetate + L-Ornithine (R00669, EC 3.5.1.16). Catalysed by acetylornithine deacetylase: EJC51_02935. Alternatively: N-Acetylornithine + L-Glutamate <=> L-Ornithine + N-Acetyl-L-glutamate (R02282, EC 2.3.1.35). Catalysed by glutamate N-acetyltransferase / amino-acid N-acetyltransferase: argJ.

Reaction sequence 2:
1. Ammonia => L-Glutamine. ATP + L-Glutamate + Ammonia <=> ADP + Orthophosphate + L-Glutamine (R00253, EC 6.3.1.2). Catalysed by glutamine synthetase: EJC51_10710, glnA (EJC51_14675), EJC51_14750, EJC51_14910, EJC51_39735, EJC51_43180.
2. L-Glutamine => Carbamoyl phosphate. 2 ATP + L-Glutamine + HCO3- + H2O <=> 2 ADP + Orthophosphate + L-Glutamate + Carbamoyl phosphate (R00575, EC 6.3.5.5). Catalysed by carbamoyl-phosphate synthase large subunit: EJC51_00200, EJC51_09970, EJC51_47345; carbamoyl-phosphate synthase small subunit: EJC51_09975.
3. Carbamoyl phosphate => L-Citrulline. Carbamoyl phosphate + L-Ornithine <=> Orthophosphate + L-Citrulline (R01398, EC 2.1.3.3). Catalysed by ornithine carbamoyltransferase: argF (EJC51_35655).
4. L-Citrulline => N-(L-Arginino)succinate. ATP + L-Citrulline + L-Aspartate <=> AMP + Diphosphate + N-(L-Arginino)succinate (R01954, EC 6.3.4.5). Catalysed by argininosuccinate synthase: EJC51_28095.
5. N-(L-Arginino)succinate => L-Arginine. N-(L-Arginino)succinate <=> Fumarate + L-Arginine (R01086, EC 4.3.2.1). Catalysed by argininosuccinate lyase: argH (EJC51_10475).
6. L-Arginine => CO2 + Ammonia. L-Arginine + 2 H2O <=> L-Ornithine + CO2 + 2 Ammonia (R13308, EC 3.5.3.27). Catalysed by arginine dihydrolase: EJC51_08560.

Further reactions:
N-Acetyl-L-citrulline => L-Citrulline. N-Acetyl-L-citrulline + H2O <=> Acetate + L-Citrulline (R09107, EC 3.5.1.16). Catalysed by acetylornithine deacetylase: EJC51_02935.
L-Arginine => L-Ornithine + Urea. L-Arginine + H2O <=> L-Ornithine + Urea (R00551, EC 3.5.3.1). Catalysed by arginase: EJC51_37940, EJC51_39350.
L-Glutamate <=> Ammonia. L-Glutamate + NAD+ + H2O <=> 2-Oxoglutarate + Ammonia + NADH + H+ (R00243, EC 1.4.1.2, 1.4.1.3). Catalysed by glutamate dehydrogenase (NAD(P)+): EJC51_39575; glutamate dehydrogenase: EJC51_20440.
Ammonia <=> Carbamoyl phosphate. ATP + Ammonia + HCO3- <=> ADP + Carbamoyl phosphate + H2O (R00150, EC 2.7.2.2). Catalysed by carbamate kinase: EJC51_04705.
L-Glutamate <=> Ammonia. L-Glutamate + NADP+ + H2O <=> 2-Oxoglutarate + Ammonia + NADPH + H+ (R00248, EC 1.4.1.3). Catalysed by glutamate dehydrogenase (NAD(P)+): EJC51_39575.
L-Arginine <=> L-Citrulline. L-Arginine + H2O <=> L-Citrulline + Ammonia (R00552, EC 3.5.3.6). Catalysed by arginine deiminase: EJC51_06215, EJC51_35650.
L-Glutamine => Ammonia. L-Glutamine + H2O <=> L-Glutamate + Ammonia (R00256, EC 3.5.1.2, 6.3.5.5). Catalysed by glutaminase: EJC51_06665; carbamoyl-phosphate synthase large subunit: EJC51_00200, EJC51_09970, EJC51_47345; carbamoyl-phosphate synthase small subunit: EJC51_09975; phosphoribosylformylglycinamidine synthase subunit PurQ / glutaminase: purQ (EJC51_23900).
Urea <=> Urea-1-carboxylate. ATP + Urea + HCO3- <=> ADP + Orthophosphate + Urea-1-carboxylate (R00774, EC 6.3.4.6). Catalysed by urea/guanidine carboxylase: EJC51_10840.
Urea-1-carboxylate => CO2. Urea-1-carboxylate + H2O <=> 2 CO2 + 2 Ammonia (R00005, EC 3.5.1.54). Catalysed by allophanate hydrolase: atzF (EJC51_10845).
Urea => Ammonia + HCO3-. Urea + 2 H2O <=> HCO3- + 2 Ammonia (R13420, EC 3.5.1.5). Catalysed by urease subunit alpha: EJC51_08600, EJC51_33830; urease subunit beta: EJC51_08605; urease subunit gamma: EJC51_08610; urease subunit gamma/beta: ureA (EJC51_33825).
2-Oxoglutarate => L-Glutamate. L-Alanine + 2-Oxoglutarate <=> Pyruvate + L-Glutamate (R00258, EC 2.6.1.2). Catalysed by alanine-synthesizing transaminase: EJC51_30840, EJC51_37420.
2-Oxoglutarate => L-Glutamate. L-Aspartate + 2-Oxoglutarate <=> Oxaloacetate + L-Glutamate (R00355, EC 2.6.1.1). Catalysed by aspartate aminotransferase: EJC51_28940.

Name of this pathway: Arginine biosynthesis - Streptomyces aquilus
KEGG pathway saqu00220
Class: Metabolism > Amino acid metabolism

Modules complete in this genome:
Ornithine biosynthesis, glutamate => ornithine (M00028)
Arginine biosynthesis, ornithine => arginine (M00844)
Ornithine-ammonia cycle (M00978)
